BnaCnng77210D targets
Brassica napus, PlantRegMap

Method: promoter motif matches that lie in conserved elements or pass the FunTFBS conservation filter

Targets with a functional binding site (FunTFBS) (756):
BnaC05g04970D, BnaA02g19640D, BnaC05g38040D, BnaC04g14990D, BnaC07g28480D, BnaC07g14300D, BnaC04g50070D, BnaA06g27100D, BnaA09g54920D, BnaC09g34300D, BnaA02g29450D, BnaC09g37230D, BnaC03g37890D, BnaC09g42650D, BnaA10g30360D, BnaC01g16880D, BnaCnng19100D, BNAA06G01870D, BnaC03g36190D, BnaC05g50870D, BnaA10g21240D, BnaC04g52430D, BnaCnng54790D, BnaA01g36990D, BnaC04g09260D,
BnaA07g19910D, BnaC03g39970D, BnaC03g71250D, BnaC02g10140D, BnaA01g14380D, BnaC04g40140D, BnaC03g56640D, BnaC08g46570D, BnaA07g36140D, BnaC09g12150D, BnaC04g50490D, BnaC06g31050D, BnaC06g31060D, BnaC09g34310D, BnaA01g33290D, BnaA01g29550D, BnaC07g05020D, BnaC07g20420D, BnaA03g17740D, BnaC08g00980D, BnaA04g20960D, BnaA09g56130D, BnaC01g17900D, BnaA06g12630D, BnaCnng69370D,
BnaA06g32750D, BnaAnng04650D, BnaC02g23540D, BNAA01G25300D, BnaA02g10830D, BnaC06g01360D, BnaC06g01650D, BnaA05g19500D, BnaA07g16540D, BnaA03g46830D, BnaC08g34730D, BnaAnng36410D, BnaC04g00920D, BnaC09g52050D, BnaC06g38290D, BnaA10g27950D, BnaC08g36620D, BnaC05g11750D, BnaAnng12110D, BnaC02g04660D, BnaAnng29510D, BnaC01g06090D, BnaC03g24920D, BnaC01g25550D, BnaC03g04330D,
BnaA05g01930D, BNACNNG24830D, BnaC05g02110D, BnaAnng01220D, BnaC07g20430D, BnaA06g24990D, BnaC01g29700D, BnaA02g35830D, BnaC06g33640D, BnaC07g14910D, BnaA05g19810D, BnaC07g30730D, BnaC08g24710D, BnaA07g04230D, BnaA02g02720D, BnaA02g19940D, BnaC03g38340D, BnaA09g48850D, BnaCnng16180D, BnaA09g31400D, BnaC02g15840D, BnaA09g48990D, BnaAnng01240D, BnaA07g08320D, BnaA03g07090D,
BnaA03g39760D, BnaA07g19650D, BnaA10g11890D, BnaC04g00470D, BnaA03g56070D, BnaC04g39600D, BnaA05g03820D, BnaC07g36490D, BnaC07g04140D, BnaCnng18900D, BnaA03g41380D, BNAA09G26810D, BnaC02g21480D, BnaC07g16800D, BnaC04g27740D, BnaA02g11280D, BnaA06g09720D, BnaCnng66840D, BnaAnng16380D, BnaCnng66640D, BnaC07g49060D, BnaA05g06940D, BnaC04g06100D, BnaC09g47120D, BnaA03g03250D,
BnaC03g00060D, BnaA07g27710D, BnaA06g32520D, BnaA05g02750D, BnaC07g22600D, BnaCnng04930D, BnaA03g04870D, BnaUnng01300D, BnaCnng58610D, BnaA09g07510D, BnaC04g25920D, BnaC02g10620D, BnaCnng29400D, BnaC07g10300D, BnaA07g19980D, BnaC05g39330D, BnaC09g02920D, BnaA10g02840D, BnaA04g10700D, BnaA09g32910D, BnaA09g40160D, BnaCnng35300D, BnaC07g25930D, BnaA05g09540D, BnaC08g38110D,
BnaA10g12260D, BNAA06G02220D, BNAC03G38210D, BnaA10g07150D, BnaA10g02220D, BnaCnng22600D, BnaA09g08850D, BnaC05g01110D, BnaC01g03710D, BnaC06g28250D, BnaA10g14040D, BnaCnng35230D, BnaA01g09150D, BnaA07g21840D, BnaC01g20120D, BnaA07g20520D, BnaA09g30950D, BnaC06g31170D, BnaC09g09880D, BnaC04g10920D, BnaA02g18750D, BnaC03g68250D, BnaC06g04920D, BnaC08g25450D, BnaA08g25550D,
BnaC05g43350D, BnaC05g44670D, BnaA02g20620D, BnaA01g14200D, BnaA04g07440D, BnaC03g30890D, BnaC04g39660D, BnaA09g42270D, BnaA06g15090D, BnaC05g21920D, BnaC03g12300D, BnaC04g00930D, BnaA06g36840D, BnaA09g35820D, BnaC09g16200D, BnaAnng20290D, BnaA05g26700D, BnaC01g11880D, BnaC09g49170D, BnaC07g21980D, BnaA07g18690D, BnaA06g14150D, BnaC04g54750D, BnaC06g07550D, BnaA06g07040D,
BnaC03g11770D, BnaC03g39130D, BnaC07g14840D, BnaC03g09440D, BnaC06g23090D, BnaA08g16260D, BnaA07g26220D, BnaA07g11930D, BnaAnng13010D, BnaA07g36160D, BnaC07g46170D, BnaA03g55200D, BnaC07g25940D, BnaC05g30440D, BnaA01g08640D, BnaC09g11400D, BnaA07g31490D, BnaC06g17770D, BnaA03g32790D, BnaA08g13900D, BnaC05g23250D, BnaC06g08700D, BnaA06g35650D, BnaC08g44740D, BnaC09g07480D,
BnaC01g06210D, BnaC09g54570D, BnaA03g16400D, BnaC04g50760D, BnaA09g45460D, BnaC03g05660D, BnaA05g10640D, BnaC03g19810D, BNAC08G35320D, BnaC08g24870D, BnaAnng05730D, BnaA05g22140D, BnaA08g05200D, BnaA05g07120D, BnaC03g04680D, BnaC06g02450D, BnaA05g15260D, BnaCnng02650D, BnaC03g10810D, BnaC01g39020D, BnaA04g12100D, BnaC02g46720D, BnaCnng07090D, BnaA06g34100D, BnaC02g09460D,
BnaC03g31870D, BnaC01g18350D, BnaC05g00960D, BnaC09g24090D, BnaA01g15390D, BnaC04g28230D, BnaA02g33230D, BnaA09g25910D, BnaC05g14180D, BnaC05g43460D, BnaA01g01550D, BnaC05g51430D, BnaA09g18400D, BnaC05g15570D, BnaA09g42300D, BnaC01g16700D, BnaA03g05310D, BnaA03g55350D, BnaA01g27350D, BnaA09g28170D, BnaC05g47210D, BnaC02g23590D, BnaC01g26010D, BnaA04g25610D, BnaA03g41900D,
BnaC05g29230D, BnaC04g53600D, BnaCnng01600D, BnaCnng11210D, BnaA07g29660D, BnaC01g40380D, BnaA04g12620D, BnaC06g36610D, BnaA04g26000D, BnaA03g26150D, BnaC06g29480D, BnaAnng04840D, BnaC04g00430D, BnaC05g08690D, BnaC08g42320D, BnaA05g06570D, BnaA06g33260D, BnaC04g37710D, BnaAnng29070D, BNAC07G43060D, BnaC06g39050D, BnaC04g29370D, BnaA02g01350D, BnaA05g32950D, BnaA08g16270D,
BnaA01g05040D, BnaC04g05690D, BnaA05g29300D, BnaC04g45990D, BnaA04g14690D, BnaC03g56290D, BnaC05g19110D, BnaC08g18230D, BnaC03g56270D, BnaA10g26420D, BnaAnng38790D, BnaA03g56090D, BnaA09g00840D, BNAA05G35200D, BnaC09g36620D, BnaCnng13700D, BnaC04g27320D, BnaA09g06510D, BnaA03g34420D, BnaA03g40270D, BnaA07g04010D, BnaA10g00550D, BnaCnng21600D, BnaA02g28470D, BnaC05g15580D,
BnaC06g34750D, BnaAnng12410D, BnaC03g23560D, BnaC01g22850D, BnaA10g24260D, BnaC04g16620D, BnaC08g42310D, BnaC01g01180D, BnaC05g04960D, BnaC09g01360D, BnaC05g07990D, BNAC03G39860D, BnaC06g19420D, BnaC08g37520D, BnaA10g06760D, BnaA02g16330D, BnaA03g34440D, BnaC09g48880D, BnaCnng41510D, BnaC06g17240D, BnaC08g48630D, BnaA10g21890D, BNAA03G04060D, BnaA09g26820D, BnaC06g32420D,
BnaC03g24360D, BnaA05g27650D, BnaA03g55480D, BnaC05g29220D, BnaC06g42550D, BnaA01g37160D, BnaA02g17350D, BnaA06g24320D, BnaA06g12670D, BnaC09g04330D, BnaA06g03860D, BnaA06g34630D, BnaA08g10990D, BnaC01g10810D, BnaC03g36510D, BnaC07g14850D, BnaA04g07930D, BnaA01g29570D, BnaC01g25410D, BnaC06g38170D, BnaC02g33620D, BnaA10g03080D, BnaC02g35380D, BnaC02g40650D, BnaC02g39690D,
BnaC07g36820D, BnaA03g01870D, BnaC01g22200D, BnaC02g21890D, BnaC01g42380D, BnaC01g07380D, BnaC02g06250D, BnaC07g32980D, BnaA07g35500D, BnaA10g06050D, BnaC08g37250D, BnaCnng23070D, BnaC06g08640D, BnaC02g08130D, BnaA07g19660D, BnaC07g23740D, BnaA02g28460D, BnaA04g24420D, BnaC07g44630D, BnaC06g29980D, BnaA09g28180D, BnaA10g00540D, BnaA08g18250D, BnaA03g49360D, BnaA03g40550D,
BnaC04g47590D, BnaA06g06660D, BnaA06g00120D, BnaC07g27850D, BnaC02g46190D, BNAA04G00480D, BnaA05g16610D, BnaA06g10810D, BnaC06g14230D, BnaC01g28610D, BnaA05g16630D, BnaC09g34350D, BnaC04g12380D, BnaC01g34810D, BNAC04G48220D, BnaCnng70760D, BnaC05g01520D, BnaC08g39300D, BnaC02g16910D, BnaC01g13580D, BnaA05g26690D, BnaCnng61520D, BnaA06g15920D, BnaA07g08800D, BnaA07g35490D,
BNAC03G49810D, BnaA06g40230D, BnaC03g13860D, BnaA02g04260D, BnaC01g16890D, BnaA10g06440D, BnaA08g08470D, BnaC03g09070D, BnaA04g26460D, BnaC06g35280D, BnaA02g26600D, BnaA06g21260D, BnaC06g40420D, BnaA03g47490D, BnaC07g12130D, BnaC01g20360D, BnaC05g29270D, BnaA09g02000D, BnaA02g07180D, BnaA03g40690D, BnaA03g23950D, BnaC08g42070D, BnaC06g19220D, BnaA03g15580D, BnaA03g16430D,
BnaA04g12610D, BnaA02g29460D, BnaCnng39660D, BnaA06g00110D, BnaC06g32860D, BnaA03g30840D, BnaA04g22840D, BnaC05g15510D, BnaA10g14860D, BnaC03g06840D, BnaA03g10650D, BnaA06g13310D, BnaA09g24270D, BnaC07g20680D, BnaC02g39760D, BnaC08g12820D, BnaC09g52040D, BnaA03g48080D, BnaA03g08480D, BnaC04g24510D, BnaA04g03520D, BnaC02g01870D, BnaAnng36490D, BnaA09g06560D, BnaA06g18400D,
BnaC01g32190D, BnaC08g49830D, BnaA09g44040D, BnaA06g36940D, BnaC02g06160D, BnaUnng00450D, BnaCnng42510D, BnaC02g11630D, BnaC03g56320D, BnaC01g36000D, BnaC03g59010D, BnaC03g31860D, BnaC01g21410D, BnaA04g13490D, BnaCnng49640D, BnaC08g43930D, BnaA02g28850D, BnaA08g03560D, BnaCnng49500D, BnaC01g20060D, BnaA09g42810D, BnaA03g52020D, BnaA03g07140D, BnaA09g02560D, BnaA01g19090D,
BnaA07g11860D, BnaA04g27400D, BnaC02g34840D, BnaC07g19830D, BnaC03g15000D, BnaC06g20640D, BnaC06g21730D, BnaC09g49800D, BnaCnng15830D, BnaC09g33560D, BnaAnng22770D, BnaCnng53220D, BnaA06g25010D, BnaA10g24880D, BnaA03g09800D, BnaC01g11450D, BNAC09G23040D, BnaA01g19680D, BnaC08g19210D, BnaC08g44150D, BnaC08g31350D, BnaC07g39050D, BnaC04g56410D, BnaC01g33690D, BnaC03g02690D,
BnaC09g18090D, BnaC04g43980D, BnaC02g46530D, BnaA03g00040D, BnaC01g18280D, BnaC01g18580D, BnaA05g28830D, BnaA07g30200D, BnaA09g08610D, BnaA04g07940D, BnaC03g71160D, BnaC07g44660D, BnaC06g35290D, BnaAnng13840D, BnaC06g19410D, BnaC07g39750D, BnaC03g09060D, BnaCnng67510D, BnaC07g32300D, BnaA09g29080D, BnaA03g41770D, BnaC09g21970D, BnaC04g55770D, BnaC02g10160D, BnaC08g37750D,
BNACNNG31240D, BnaC07g11450D, BnaA01g21660D, BnaA05g25850D, BnaC01g39810D, BnaCnng35050D, BnaA07g23380D, BnaC02g22980D, BnaA05g02610D, BnaA06g33960D, BnaA03g44650D, BNACNNG16800D, BnaC04g07920D, BNAA08G01890D, BnaC03g19750D, BnaC08g25020D, BnaCnng47050D, BnaC04g04520D, BnaA03g31370D, BnaA06g32530D, BnaC08g37740D, BnaA03g47930D, BnaA06g26250D, BnaA09g32890D, BnaC06g17370D,
BnaCnng72190D, BnaA02g35820D, BnaA02g16050D, BnaC04g35800D, BnaA06g07570D, BnaC07g27860D, BnaA08g19710D, BnaA02g34210D, BnaC07g23800D, BnaA07g30450D, BNAANNG29080D, BnaA03g02930D, BNAC06G08880D, BnaA04g02330D, BnaA09g44550D, BnaA02g01570D, BnaA03g26400D, BnaC03g38350D, BnaA05g33380D, BnaA05g30300D, BnaA09g53310D, BnaC08g23750D, BnaC04g38030D, BnaC02g18490D, BnaCnng39990D,
BnaC03g32280D, BnaC04g52110D, BnaC07g00260D, BnaA09g20700D, BnaC07g48280D, BnaA10g26900D, BnaA10g27050D, BnaC05g28700D, BNAC05G20190D, BnaC08g01170D, BnaA05g03830D, BnaC07g40180D, BnaC05g44850D, BnaC03g38400D, BnaA03g03630D, BnaC05g19390D, BnaA10g07100D, BnaC03g54080D, BnaCnng66240D, BnaA03g11090D, BnaA03g47500D, BnaA05g05360D, BnaA08g10950D, BnaC01g25220D, BnaC04g09070D,
BnaC09g46690D, BNAC05G30800D, BnaA02g31190D, BnaCnng42240D, BnaC03g71240D, BnaC02g46520D, BnaA06g33950D, BnaC01g04680D, BnaC05g31800D, BnaC05g09060D, BNAA01G06130D, BnaC08g08810D, BnaA03g29670D, BnaC02g19430D, BnaA01g02450D, BnaA10g23150D, BnaA03g31900D, BnaA10g23620D, BnaA04g19600D, BnaC08g47100D, BnaA10g24870D, BnaA04g16760D, BnaA03g55920D, BnaAnng03830D, BnaC08g29300D,
BnaA09g32880D, BnaA05g28820D, BnaA10g18250D, BnaA01g14370D, BnaC05g45290D, BnaC04g09560D, BnaC05g10970D, BnaA10g04620D, BnaC05g02470D, BnaC02g04620D, BnaA07g19990D, BnaC03g56280D, BnaC03g73230D, BnaC09g28390D, BnaA01g37000D, BnaC03g12100D, BnaC08g39140D, BnaA07g31080D, BnaC02g03930D, BnaCnng32730D, BnaC01g29070D, BnaA06g04680D, BnaA07g04630D, BnaA08g12840D, BnaA07g08700D,
BnaC01g13490D, BnaC07g06700D, BnaA08g21810D, BnaC07g39740D, BnaA10g04150D, BnaC03g19720D, BnaCnng34680D, BnaC08g19850D, BnaC01g12620D, BnaA10g16060D, BnaC07g35920D, BNAC06G05460D, BnaC02g09630D, BnaA06g15330D, BnaA08g13300D, BnaAnng22840D, BnaAnng13410D, BnaA10g22560D, BnaA05g28870D, BnaCnng46770D, BnaC08g07950D, BnaCnng24220D, BnaC04g17710D, BnaA03g09590D, BnaC07g43790D,
BnaA10g04610D, BnaA10g30350D, BnaC07g32970D, BnaC08g09590D, BnaAnng37020D, BnaC07g24180D, BNAC05G20180D, BnaC04g22200D, BnaA04g13590D, BnaAnng00950D, BnaC07g49070D, BnaC03g21710D, BnaC02g10150D, BnaA09g08490D, BnaAnng23040D, BnaC09g49810D, BnaC04g13850D, BNAC09G47710D, BnaA07g17610D, BnaA10g20970D, BnaA09g01920D, BnaAnng24320D, BnaC05g30450D, BnaCnng31490D, BnaA10g23220D,
BnaA07g06220D, BnaA10g15690D, BnaA06g34240D, BnaA07g31500D, BnaA01g32780D, BnaC06g41300D, BnaCnng02050D, BnaC01g39010D, BnaCnng39670D, BnaA07g16150D, BnaCnng02060D, BnaA01g09740D, BnaC06g04700D, BnaC05g12320D, BnaC09g54210D, BnaC07g20180D, BnaA04g14860D, BnaC02g09210D, BnaCnng41920D, BnaA08g15750D, BnaC01g40950D, BnaCnng36910D, BnaC09g52430D, BnaCnng30750D, BnaA05g08240D,
BnaC02g15020D, BnaC03g12950D, BnaC07g20170D, BnaC06g25500D, BnaC05g04730D, BnaA03g31700D
